Organism: Arabidopsis thaliana
Source: MapMan bin assignment (MapMan store resource 532)

CTDK-I protein kinase complex (4):
- CYCT1;4 (Cyclin family protein)
- CDKC;1 (cyclin-dependent kinase C;1)
- AT5G45190 (Cyclin family protein)
- CDKC2 (cyclin dependent kinase group C2)

Group-I phosphatase (2):
- CPL1 (C-terminal domain phosphatase-like 1)
- CPL2 (carboxyl-terminal domain (ctd) phosphatase-like 2)

Phosphatase (1):
- CPL4 (C-terminal domain phosphatase-like 4)

Group-III phosphatase (3):
- SSP4 (SCP1-like small phosphatase 4)
- SSP4b (SCP1-like small phosphatase 4b)
- SSP5 (SCP1-like small phosphatase 5)

MapMan bin: RNA biosynthesis > RNA polymerase II-dependent transcription > RNA polymerase-II phosphorylation/dephosphorylation
Identifier: 15.3.2
Parent bin: RNA biosynthesis > RNA polymerase II-dependent transcription
Child terms with annotated genes: RNA biosynthesis > RNA polymerase II-dependent transcription > RNA polymerase-II phosphorylation/dephosphorylation > CTDK-I protein kinase complex (4); RNA biosynthesis > RNA polymerase II-dependent transcription > RNA polymerase-II phosphorylation/dephosphorylation > group-I phosphatase (2); RNA biosynthesis > RNA polymerase II-dependent transcription > RNA polymerase-II phosphorylation/dephosphorylation > group-II phosphatase (1); RNA biosynthesis > RNA polymerase II-dependent transcription > RNA polymerase-II phosphorylation/dephosphorylation > group-III phosphatase (3)
